Organism: Vibrio hangzhouensis. Proteins placed by automatic annotation (unreviewed entries).

Member: preQ1 synthase (EC 1.7.1.13). Genes: queF (SAMN04488244_103238, A0A1H5UPK2)
  7-aminomethyl-7-carbaguanine + 2 NADP(+) = 7-cyano-7-carbaguanine + 2 NADPH + 3 H(+) [RHEA:13409]
Member: tRNA-guanosine(34) preQ1 transglycosylase (EC 2.4.2.29). Genes: tgt (SAMN04488244_11594, A0A1H6AJK7)
  7-aminomethyl-7-carbaguanine + guanosine(34) in tRNA = 7-aminomethyl-7-carbaguanosine(34) in tRNA + guanine [RHEA:24104]
Member: S-adenosylmethionine:tRNA ribosyltransferase-isomerase (EC 2.4.99.17). Genes: queA (SAMN04488244_11595, A0A1H6AIG7)
  7-aminomethyl-7-carbaguanosine(34) in tRNA + S-adenosyl-L-methionine = epoxyqueuosine(34) in tRNA + adenine + L-methionine + 2 H(+) [RHEA:32155]
Member: epoxyqueuosine reductase (EC 1.17.99.6). Genes: queG (SAMN04488244_1412, A0A1H6CIB9)
  epoxyqueuosine(34) in tRNA + AH2 = queuosine(34) in tRNA + A + H2O [RHEA:32159]

Pathway: tRNA-queuosine biosynthesis (trna modification) in Vibrio hangzhouensis.
